(R)-pantothenate biosynthesis in Pelagibacterium lacus

Class: Cofactor biosynthesis. Proteins placed by automatic annotation (unreviewed entries).

Sub-pathway: (R)-pantoate from 3-methyl-2-oxobutanoate
Step 1 of 2: 3-methyl-2-oxobutanoate hydroxymethyltransferase (EC 2.1.2.11). Genes: panB (DVH29_04080, A0A369W4V2)
  (6R)-5,10-methylene-5,6,7,8-tetrahydrofolate + 3-methyl-2-oxobutanoate + H2O = 2-dehydropantoate + (6S)-5,6,7,8-tetrahydrofolate [RHEA:11824]

Sub-pathway: (R)-pantothenate from (R)-pantoate and beta-alanine
Step 1 of 1: pantoate--beta-alanine ligase (AMP-forming) (EC 6.3.2.1). Genes: panC (DVH29_04085, A0A369W6R1)
  (R)-pantoate + beta-alanine + ATP = (R)-pantothenate + AMP + diphosphate + H(+) [RHEA:10912]
